Pathway: Exopolysaccharide biosynthesis - Chryseobacterium rhizoplanae
KEGG pathway crhi00543
Organism: Chryseobacterium rhizoplanae (Prokaryotes > Bacteria > Bacteroidota > Chryseobacterium)
The steps and any description are KEGG's general ones. This genome's genes are matched to them by orthology.
Class: Metabolism > Glycan biosynthesis and metabolism

Extracellular polysaccharides or exopolysaccharides (EPS) are diverse macromolecules synthesized by microorganisms and secreted into the surrounding environment. Major parts of biofilms for bacterial communities are formed by exopolysaccharides, such as colonic acid, alginate, Psl polysaccharide, poly-N-acetyl-glucosamine and vibrio polysaccharide. Other examples of EPSs include amylovoran and stewartan in plant-pathogenic bacteria, as well as industrially used xanthan.

Genes
* KB553_13550: undecaprenyl/decaprenyl-phosphate alpha-N-acetylglucosaminyl 1-phosphate transferase [K02851; EC 2.7.8.33, 2.7.8.35]
* KB553_09395: MBOAT family protein [K19294]
* KB553_11540: MBOAT family protein [K19294]
* KB553_17485: MBOAT family protein [K19294]
* KB553_03930: serine O-acetyltransferase [K00640; EC 2.3.1.30]
* KB553_17435: serine acetyltransferase [K00640; EC 2.3.1.30]
